A KEGG organism pathway
Organism: Myxine glutinosa (Atlantic hagfish)
Derived from the reference map by orthology, which does not show that the pathway is active here.
Only part of this genome's gene assignments is listed here.

[Reactions]
Cholesterol ester => Cholesterol. Cholesterol ester + H2O <=> Cholesterol + Fatty acid (R01462, EC 3.1.1.13). Catalysed by lysosomal acid lipase/cholesteryl ester hydrolase: LOC137427519 (137427519).

Name of this pathway: Steroid biosynthesis - Myxine glutinosa (Atlantic hagfish)
KEGG pathway mglt00100
Class: Metabolism > Lipid metabolism
